FMN biosynthesis in Mucilaginibacter gossypiicola

Class: Cofactor biosynthesis. Proteins placed by automatic annotation (unreviewed entries).

Sub-pathway: FMN from riboflavin (ATP route)
Step 1 of 1: riboflavin kinase (EC 2.7.1.26); FAD synthase (EC 2.7.7.2). Genes: SAMN05192574_108110 (A0A1H8PR00)
  riboflavin + ATP = FMN + ADP + H(+) [RHEA:14357]
  FMN + ATP + H(+) = FAD + diphosphate [RHEA:17237]
